Organism: Schizosaccharomyces pombe

Inferred computationally, by protein orthology, from the curated human pathway; names of forms and residue numbers follow that pathway's proteins.

Steps:

Reaction 1: RND2 binds GTP
Inputs: Homologues of RND2 [plasma membrane] + GTP [cytosol]
Outputs: RND2:GTP [plasma membrane]
Where:
  Homologues of RND2 = any of RND2 (rho3), RND2 (rho1), RND2 (rho2), RND2 (rho4), RND2 (rho5)
  RND2:GTP = complex of Homologues of RND2, GTP
References, PMID: 14732713

Genes (5): rho1, rho2, rho3, rho4, rho5

Pathway: RND2 GTPase cycle
Reactome R-SPO-9696270

Parent pathway: RHO GTPase cycle

References, PMID: 18690213, 9531558, 24084125, 21435554, 25888806, 16481321, 12244061, 16303198, 10101234, 14732713, 21965613, 21768103